XMP biosynthesis via de novo pathway in Protomyces lactucae-debilis

Class: Purine metabolism. Proteins placed by automatic annotation (unreviewed entries).

Sub-pathway: XMP from IMP
Step 1 of 1: IMP dehydrogenase (EC 1.1.1.205). Genes: BCR37DRAFT_381227 (A0A1Y2F9C4)
  IMP + NAD(+) + H2O = XMP + NADH + H(+) [RHEA:11708]
